Chromatin organisation > DNA methylation > RNA-independent DNA methylation > ASI1-AIPP1-EDM2 chromatin silencing regulator complex > component ASI1/IBM2
Glycine max, MapMan bin assignment (MapMan store resource 533)

Identifier: 12.5.2.5.1
Parent bin: Chromatin organisation > DNA methylation > RNA-independent DNA methylation > ASI1-AIPP1-EDM2 chromatin silencing regulator complex

Genes assigned to this bin (3):
- LOC100783899 (protein ANTI-SILENCING 1)
- LOC100803692 (protein ANTI-SILENCING 1)
- LOC102661815 (protein ANTI-SILENCING 1)
